Hydrogen sulfide biosynthesis in Methyloceanibacter caenitepidi

Class: Sulfur metabolism. Proteins placed by automatic annotation (unreviewed entries).

Sub-pathway: sulfite from sulfate
Step 1 of 3: sulfate adenylyltransferase (EC 2.7.7.4). Genes: cysD (GL4_0887, A0A0A8JZV8), cysD (GL4_2460, A0A0A8K4U6)
  sulfate + ATP + H(+) = adenosine 5'-phosphosulfate + diphosphate [RHEA:18133]
Step 1 of 3: sulfate adenylyltransferase (EC 2.7.7.4); adenylyl-sulfate kinase (EC 2.7.1.25). Genes: cysN (GL4_2459, A0A0A8K7E6)
  sulfate + ATP + H(+) = adenosine 5'-phosphosulfate + diphosphate [RHEA:18133]
  adenosine 5'-phosphosulfate + ATP = 3'-phosphoadenylyl sulfate + ADP + H(+) [RHEA:24152]

Sub-pathway: hydrogen sulfide from sulfite (NADPH route)
Step 1 of 1: assimilatory sulfite reductase (NADPH) (EC 1.8.1.2). Genes: cysI (GL4_1137, A0A0A8K0Z9)
  hydrogen sulfide + 3 NADP(+) + 3 H2O = sulfite + 3 NADPH + 4 H(+) [RHEA:13801]
